Organism: Mus musculus (translated from human by orthology)

Regulation collected from pathway and interaction resources:
- Pim2 acts on [this gene product] [PhosphoSite, Sparser; PMID 32754266, 33931981]
- Trim28 (Transcription intermediary factor 1-beta) inhibits [this gene product] [HINT, SIGNOR; PMID 28394358, 30201002]
- Ulk1 inhibits [this gene product] [PhosphoSite, SIGNOR; PMID 27153534]
- Ulk2 (Serine/threonine-protein kinase ULK2) inhibits [this gene product] [SIGNOR; PMID 27153534]
- Signalling regulators without a cited paper, each activates [this gene product]: Foxo1, Ifng, Ripk3 [Wang]
- E2f4 (Transcription factor E2F4) regulates transcription of [this gene product] [HTRIdb; PMID 17531812]
- Nfkb1 (Nuclear factor NF-kappa-B p105 subunit) induces transcription of [this gene product] [RegNetwork, TFactS, TRED, TRRUST, DoRothEA confidence A; PMID 11023824]
- Npm1 (Nucleophosmin) represses transcription of [this gene product] [SIGNOR; PMID 30616754]
- Rela (Transcription factor p65) induces transcription of [this gene product] [TRRUST, DoRothEA confidence D; PMID 11023824]
- Sp1 induces transcription of [this gene product] [TRRUST, DoRothEA confidence D; PMID 11023824]
- Sp3 (Transcription factor Sp3) induces transcription of [this gene product] [TRRUST, DoRothEA confidence D; PMID 11023824]
- Usf1 (Upstream stimulatory factor 1) induces transcription of [this gene product] [RegNetwork, TRED, TRRUST, DoRothEA confidence A; PMID 11023824]
- Usf2 (Upstream stimulatory factor 2) induces transcription of [this gene product] [RegNetwork, TRED, TRRUST, DoRothEA confidence A; PMID 11023824]
- Zeb1 (Zinc finger E-box-binding homeobox 1) represses transcription of [this gene product] [SIGNOR; PMID 30616754]
- Zfx (Zinc finger X-chromosomal protein) represses transcription of [this gene product] [SIGNOR; PMID 30616754]
- Phosphorylation at Ser63 by Ulk2 [SIGNOR; PMID 27153534]; Ulk1 [PhosphoSite, SIGNOR; PMID 27153534]
- Phosphorylation at Ser88 by Ulk2 [SIGNOR; PMID 27153534]; Ulk1 [PhosphoSite, SIGNOR; PMID 27153534]
- Phosphorylation at Ser144 by Pim2 [PhosphoSite, Sparser; PMID 32754266, 33931981]; Pim2 [PhosphoSite]
- Binding partners, no direction known: Actn1 [HPRD, SPIKE; PMID 12507293, 16713569]; Ascc2 [HPRD, SPIKE; PMID 16169070]; Atp5mf [HPRD, SPIKE; PMID 16169070]; Bin1 [HPRD, IntAct, Lit-BM-17; PMID 16275660]; Epas1 [DIP, IntAct; PMID 25043030]; [this gene product] [BioGRID, HINT, HPRD, HuRI, IntAct, Lit-BM-17; PMID 2164670, 16442285, 16446092, 18650089, 19762234, 19969452, 20045638, 21550236, 24128068, 25502805, 25910212, 27841754, 32375478, 32820629, 35059131, 35786925, 7961695, 16169070, 16189514, 21516116, 25416956, 31515488, 32296183]; Fbp2 [HINT, HuRI, IntAct; PMID 25910212, 33961781, 25416956, 28514442, 31515488, 32296183]; Foxo1 [KEGG]; Fxr2 [HPRD, SPIKE; PMID 16189514, 16713569]; Hspa8 [HPRD, SPIKE; PMID 16169070]; Lnx1 [HPRD, SPIKE; PMID 16189514, 16713569]; Pcnx4 [HPRD, SPIKE; PMID 16189514]; Rnf183 [HPRD, SPIKE; PMID 16189514]

Target: Fbp1
Identifier: Q9QXD6
Protein name: Fructose-1,6-bisphosphatase 1